# Nucleotide excision repair - Verrucomicrobium sp. GAS474
KEGG pathway veg03420
Organism: Verrucomicrobium sp. GAS474 (Prokaryotes > Bacteria > Verrucomicrobiota > Verrucomicrobium)
Genes are placed on KEGG's reference pathway by orthology. The organism may not use every step.
Class: Genetic Information Processing > Replication and repair

## Genes
- SAMN05444156_1345: transcription-repair coupling factor (superfamily II helicase) [K03723; EC 5.6.2.4]
- SAMN05444156_0258: Excinuclease ABC subunit A [K03701]
- SAMN05444156_0291: excinuclease ABC subunit A [K03701]
- SAMN05444156_2536: Excinuclease ABC subunit B [K03702]
- SAMN05444156_2283: DNA helicase-2 / ATP-dependent DNA helicase PcrA [K03657; EC 5.6.2.4]
- SAMN05444156_2603: DNA helicase-2 / ATP-dependent DNA helicase PcrA [K03657; EC 5.6.2.4]
- SAMN05444156_2937: DNA ligase (NAD+) [K01972; EC 6.5.1.2]
